Gluconeogenesis in Belnapia rosea

Class: Carbohydrate biosynthesis. Proteins placed by automatic annotation (unreviewed entries).

Member: glucose-6-phosphate isomerase (EC 5.3.1.9). Genes: pgi (SAMN04487779_1003142, A0A1G6QSE0)
  alpha-D-glucose 6-phosphate = beta-D-fructose 6-phosphate [RHEA:11816]
Member: triose-phosphate isomerase (EC 5.3.1.1). Genes: tpiA (SAMN04487779_1001657, A0A1G6KWY1)
  D-glyceraldehyde 3-phosphate = dihydroxyacetone phosphate [RHEA:18585]
Member: phosphoenolpyruvate carboxykinase (ATP) (EC 4.1.1.49). Genes: pckA (SAMN04487779_102347, A0A1G7B7C7)
  oxaloacetate + ATP = phosphoenolpyruvate + ADP + CO2 [RHEA:18617]
